Pathway: Toluene degradation - Tardibacter chloracetimidivorans
KEGG pathway sphj00623
Organism: Tardibacter chloracetimidivorans (Prokaryotes > Bacteria > Alphaproteobacteria > Tardibacter)
Derived from the reference map by orthology, which does not show that the pathway is active here.
Class: Metabolism > Xenobiotics biodegradation and metabolism

[Reactions]
- Benzyl alcohol => Benzaldehyde. Benzyl alcohol + NAD+ <=> Benzaldehyde + NADH + H+ (R01763, EC 1.1.1.90). Catalysed by aryl-alcohol dehydrogenase: BSL82_11165.
- 3-Methyl-cis,cis-hexadienedioate => 4-Methylmuconolactone. 4-Methylmuconolactone <=> 3-Methyl-cis,cis-hexadienedioate (R05300, EC 5.5.1.1). Catalysed by muconate cycloisomerase: BSL82_17570, BSL82_18095.
- 3-Methyl-cis,cis-hexadienedioate <=> 3-Methylmuconolactone (R09229, EC 5.5.1.1). Catalysed by muconate cycloisomerase: BSL82_17570, BSL82_18095.
- 3-Chloro-2-methyldienelactone => 3-Chloro-2-methylmaleylacetate. 3-Chloro-2-methyldienelactone + H2O <=> 3-Chloro-2-methylmaleylacetate (R09220, EC 3.1.1.45). Catalysed by carboxymethylenebutenolidase: BSL82_12855, BSL82_17590, BSL82_14020.
- 2-Chloro-5-methyl-cis-dienelactone => 2-Chloro-5-methylmaleylacetate. 2-Chloro-5-methyl-cis-dienelactone + H2O <=> 2-Chloro-5-methylmaleylacetate (R09222, EC 3.1.1.45). Catalysed by carboxymethylenebutenolidase: BSL82_12855, BSL82_17590, BSL82_14020.
- 2-Chloro-5-methylmaleylacetate => 5-Methylmaleylacetate. 2-Chloro-5-methylmaleylacetate + NADH + H+ <=> 5-Methylmaleylacetate + NAD+ + Hydrochloric acid (R09223, EC 1.3.1.32). Catalysed by maleylacetate reductase: BSL82_17585, BSL82_04305.
- 5-Methylmaleylacetate => 2-Methyl-3-oxoadipate. 5-Methylmaleylacetate + NADH + H+ <=> 2-Methyl-3-oxoadipate + NAD+ (R09224, EC 1.3.1.32). Catalysed by maleylacetate reductase: BSL82_17585, BSL82_04305.
